IMP biosynthesis via de novo pathway in Suricata suricatta

Class: Purine metabolism. Proteins placed by automatic annotation (unreviewed entries).

Sub-pathway: 5-amino-1-(5-phospho-D-ribosyl)imidazole from N(2)-formyl-N(1)-(5-phospho-D-ribosyl)glycinamide
Step 2 of 2: phosphoribosylformylglycinamidine cyclo-ligase (EC 6.3.3.1); phosphoribosylamine--glycine ligase (EC 6.3.4.13); phosphoribosylglycinamide formyltransferase 1 (EC 2.1.2.2). Genes: GART (A0A673SQM0)
  2-formamido-N(1)-(5-O-phospho-beta-D-ribosyl)acetamidine + ATP = 5-amino-1-(5-phospho-beta-D-ribosyl)imidazole + ADP + phosphate + H(+) [RHEA:23032]
  5-phospho-beta-D-ribosylamine + glycine + ATP = N(1)-(5-phospho-beta-D-ribosyl)glycinamide + ADP + phosphate + H(+) [RHEA:17453]
  N(1)-(5-phospho-beta-D-ribosyl)glycinamide + (6R)-10-formyltetrahydrofolate = N(2)-formyl-N(1)-(5-phospho-beta-D-ribosyl)glycinamide + (6S)-5,6,7,8-tetrahydrofolate + H(+) [RHEA:15053]

Sub-pathway: 5-amino-1-(5-phospho-D-ribosyl)imidazole-4-carboxamide from 5-amino-1-(5-phospho-D-ribosyl)imidazole-4-carboxylate
Step 1 of 2: phosphoribosylaminoimidazolesuccinocarboxamide synthase (EC 6.3.2.6); phosphoribosylaminoimidazole carboxylase (EC 4.1.1.21). Genes: PAICS (A0A673TC00)
  5-amino-1-(5-phospho-D-ribosyl)imidazole-4-carboxylate + L-aspartate + ATP = (2S)-2-[5-amino-1-(5-phospho-beta-D-ribosyl)imidazole-4-carboxamido]succinate + ADP + phosphate + 2 H(+) [RHEA:22628]
  5-amino-1-(5-phospho-D-ribosyl)imidazole-4-carboxylate + H(+) = 5-amino-1-(5-phospho-beta-D-ribosyl)imidazole + CO2 [RHEA:10792]
Step 2 of 2: adenylosuccinate lyase (EC 4.3.2.2). Genes: ADSL (A0A673TV34)
  N(6)-(1,2-dicarboxyethyl)-AMP = fumarate + AMP [RHEA:16853]
  (2S)-2-[5-amino-1-(5-phospho-beta-D-ribosyl)imidazole-4-carboxamido]succinate = 5-amino-1-(5-phospho-beta-D-ribosyl)imidazole-4-carboxamide + fumarate [RHEA:23920]

Sub-pathway: IMP from 5-formamido-1-(5-phospho-D-ribosyl)imidazole-4-carboxamide
Step 1 of 1: IMP cyclohydrolase (EC 3.5.4.10); phosphoribosylaminoimidazolecarboxamide formyltransferase (EC 2.1.2.3). Genes: ATIC (A0A673SK97)
  IMP + H2O = 5-formamido-1-(5-phospho-D-ribosyl)imidazole-4-carboxamide [RHEA:18445]
  (6R)-10-formyltetrahydrofolate + 5-amino-1-(5-phospho-beta-D-ribosyl)imidazole-4-carboxamide = 5-formamido-1-(5-phospho-D-ribosyl)imidazole-4-carboxamide + (6S)-5,6,7,8-tetrahydrofolate [RHEA:22192]
  10-formyldihydrofolate + 5-amino-1-(5-phospho-beta-D-ribosyl)imidazole-4-carboxamide = 5-formamido-1-(5-phospho-D-ribosyl)imidazole-4-carboxamide + 7,8-dihydrofolate [RHEA:59144]

Sub-pathway: N(1)-(5-phospho-D-ribosyl)glycinamide from 5-phospho-alpha-D-ribose 1-diphosphate
Step 1 of 2: amidophosphoribosyltransferase (EC 2.4.2.14). Genes: PPAT (A0A673SZH1)
  5-phospho-beta-D-ribosylamine + L-glutamate + diphosphate = 5-phospho-alpha-D-ribose 1-diphosphate + L-glutamine + H2O [RHEA:14905]

Not placed at a step:
Other members. Genes: PFAS (A0A673V9K3)
